Protein homeostasis > ubiquitin-proteasome system > ubiquitin-fold protein conjugation > ubiquitin conjugation (ubiquitylation) > ubiquitin-ligase E3 activities > HECT-type E3 ligase activities > monomeric E3 ubiquitin ligase (HECT)
Lotus japonicus, MapMan bin assignment (MapMan store resource 543)

Identifier: 19.2.2.1.4.1.1
Parent bin: Protein homeostasis > ubiquitin-proteasome system > ubiquitin-fold protein conjugation > ubiquitin conjugation (ubiquitylation) > ubiquitin-ligase E3 activities > HECT-type E3 ligase activities

Genes assigned to this bin (11):
lotjagi1g1v0559300 lotjagi4g1v0020600 lotjagi5g1v0074600 lotjagi4g1v0008500 lotjagi1g1v0342400 lotjagi1g1v0135300 lotjagi1g1v0682500 lotjagi6g1v0262400 lotjagi6g1v0286700 lotjagi4g1v0162300 lotjagi3g1v0521100
